One subsystem of Lelliottia_amnigena_S4_bc4__testmultiplegenomes_RAST_fbamodel_SEED_model (TheMEMOLab/SalmonMicrobialGenomeAtlas_SMGA), a genome-scale metabolic model of Lelliottia amnigena: 11 reactions and 9 genes.
The model file names no subsystems; reactions are grouped by the subsystem or pathway that their identifiers have in BiGG, VMH, KEGG or MetaCyc, so a group may be only a fragment of its pathway.

reaction | equation | compartment | EC | gene rule | PMID
1-Deoxy-D-xylulose-5-phosphate isomeroreductase | NADP + 2-C-methyl-D-erythritol4-phosphate ⇌ NADPH + H+ + 1-deoxy-D-xylulose5-phosphate | cytosol_0 | 1.1.1.267 | Lelliottia_amnigena_S4_bc4__testmultiplegenomes.RAST.CDS.3182 | -
1-hydroxy-2-methyl-2-(E)-butenyl 4-diphosphate reductase (dmpp) | NADH + H+ + 1-Hydroxy-2-methyl-2-butenyl 4-diphosphate → H2O + NAD + DMAPP | cytosol_0 | 1.17.1.2 | Lelliottia_amnigena_S4_bc4__testmultiplegenomes.RAST.CDS.3047 | -
Isopentenyl-diphosphate delta3-delta2-isomerase | Isopentenyldiphosphate ⇌ DMAPP | cytosol_0 | 5.3.3.2 | Lelliottia_amnigena_S4_bc4__testmultiplegenomes.RAST.CDS.1474 | -
Dimethylallyl-diphosphate:isopentenyl-diphosphate | Isopentenyldiphosphate + DMAPP → PPi + H+ + Geranyldiphosphate | cytosol_0 | 2.5.1.1 | Lelliottia_amnigena_S4_bc4__testmultiplegenomes.RAST.CDS.3314 | -
Geranyl-diphosphate:isopentenyl-diphosphate geranyltrans-transferase | Isopentenyldiphosphate + Geranyldiphosphate → PPi + H+ + Farnesyldiphosphate | cytosol_0 | 2.5.1.10 | Lelliottia_amnigena_S4_bc4__testmultiplegenomes.RAST.CDS.3314 | -
2E 6E farnesyl diphosphate isopentenyl diphosphate farnesyltranstransferase adding 5 isopentenyl units | 5 Isopentenyldiphosphate + Farnesyldiphosphate → 5 PPi + 5 H+ + Farnesylfarnesylgeraniol | cytosol_0 | 2.5.1.90 | Lelliottia_amnigena_S4_bc4__testmultiplegenomes.RAST.CDS.1798 or Lelliottia_amnigena_S4_bc4__testmultiplegenomes.RAST.CDS.1799 | -
CTP: 2-C-Methyl-D-erythritol 4-phosphate cytidylyltransferase | CTP + 2-C-methyl-D-erythritol4-phosphate → PPi + 4--cytidine5-diphospho-2-C-methyl-D-erythritol | cytosol_0 | 2.7.7.60 | Lelliottia_amnigena_S4_bc4__testmultiplegenomes.RAST.CDS.1372 | -
ATP 4 Cytidine 5 diphospho 2 C methyl D erythritol 2 phosphotransferase | ATP + 4--cytidine5-diphospho-2-C-methyl-D-erythritol → ADP + H+ + 2-phospho-4--cytidine5-diphospho-2-C-methyl-D-erythritol | cytosol_0 | 2.7.1.148 | Lelliottia_amnigena_S4_bc4__testmultiplegenomes.RAST.CDS.353 | -
2 Phospho 4 cytidine 5 diphospho 2 C methyl D erythritol CMP lyase cyclizing | 2-phospho-4--cytidine5-diphospho-2-C-methyl-D-erythritol ⇌ CMP + 2-C-methyl-D-erythritol2-4-cyclodiphosphate | cytosol_0 | 4.6.1.12 | Lelliottia_amnigena_S4_bc4__testmultiplegenomes.RAST.CDS.1371 | -
isopentenyl-diphosphate:NAD(P)+ oxidoreductase | NADPH + H+ + 1-Hydroxy-2-methyl-2-butenyl 4-diphosphate → H2O + NADP + Isopentenyldiphosphate | cytosol_0 | 1.17.1.2 | Lelliottia_amnigena_S4_bc4__testmultiplegenomes.RAST.CDS.3047 | -
2E 6E farnesyl diphosphate isopentenyl diphosphate cistransferase adding 8 isopentenyl units | 7 Isopentenyldiphosphate + trans,trans,cis-Geranylgeranyl diphosphate → 7 H+ + Bactoprenyl diphosphate + 7 PPi | cytosol_0 | 2.5.1.31 | unknown gene | -

Genes: Lelliottia_amnigena_S4_bc4__testmultiplegenomes.RAST.CDS.3182, Lelliottia_amnigena_S4_bc4__testmultiplegenomes.RAST.CDS.1474, Lelliottia_amnigena_S4_bc4__testmultiplegenomes.RAST.CDS.1371, Lelliottia_amnigena_S4_bc4__testmultiplegenomes.RAST.CDS.353, Lelliottia_amnigena_S4_bc4__testmultiplegenomes.RAST.CDS.3047, Lelliottia_amnigena_S4_bc4__testmultiplegenomes.RAST.CDS.1372, Lelliottia_amnigena_S4_bc4__testmultiplegenomes.RAST.CDS.3314, Lelliottia_amnigena_S4_bc4__testmultiplegenomes.RAST.CDS.1798, Lelliottia_amnigena_S4_bc4__testmultiplegenomes.RAST.CDS.1799

Subsystem: Terpenoid backbone biosynthesis